# 313821 targets

Organism: Arabidopsis lyrata
Source: PlantRegMap
Method: promoter scan with the factor's binding motif, no further support

Genes with the motif in their promoter (828):
486550, 313224, 930528, 906092, 486058, 494702, 922626, 932514, 489058, 486283, 491802, 483781, 487160, 922306, 921440, 324311, 911955, 930435, 919443, 330505, 487745, 934823, 478351, 947146, 937206,
486614, 331822, 470268, 921649, 919122, 481659, 887977, 486585, 487125, 470477, 947657, 925319, 900198, 317967, 474163, 490565, 938418, 475417, 472615, 937824, 930652, 486449, 916472, 474170, 952007,
952400, 893671, 942910, 950538, 952312, 331355, 336232, 353505, 313821, 352267, 932118, 939497, 895109, 897251, 356670, 472005, 919230, 897167, 343582, 933396, 907102, 323580, 486115, 921657, 900537,
930483, 896356, 483213, 901090, 922951, 351631, 478659, 906687, 487973, 474209, 923518, 911052, 482675, 476620, 329375, 485602, 481211, 941786, 482843, 484313, 487715, 932431, 890389, 950835, 921583,
890006, 921260, 930908, 936841, 895565, 920124, 946366, 921650, 916395, 942676, 930779, 931863, 482122, 481209, 947238, 470787, 347795, 927870, 941700, 347325, 321384, 952025, 919501, 887721, 922509,
943703, 484935, 933695, 942806, 944364, 483255, 892255, 919976, 942373, 944962, 949103, 485698, 940881, 916237, 321223, 947103, 356853, 472225, 920839, 492888, 323679, 486110, 905580, 947750, 950468,
321928, 471079, 317222, 489532, 480128, 489071, 491959, 470218, 490075, 948081, 479007, 923458, 888825, 487733, 473714, 924054, 937016, 905294, 485679, 474859, 477001, 493643, 951181, 312940, 939954,
336233, 479983, 893297, 924131, 492177, 908534, 939716, 483007, 493523, 471616, 351455, 909830, 477435, 474200, 485389, 934391, 484863, 323063, 487155, 943395, 490984, 887514, 930559, 943974, 898662,
915018, 329351, 475296, 481293, 938039, 330553, 924832, 937812, 345991, 343684, 939543, 481718, 915669, 470494, 897887, 922296, 472352, 921768, 474954, 930808, 324562, 936527, 473425, 949548, 331481,
914329, 929488, 941288, 320561, 932229, 476606, 898581, 485568, 476559, 921359, 470729, 934018, 492908, 488456, 897008, 943349, 947471, 948744, 945917, 475894, 353787, 487420, 939284, 488379, 489456,
337336, 323077, 472870, 482185, 478733, 471468, 937299, 890875, 487214, 358466, 488267, 320269, 491623, 930448, 943214, 314206, 472168, 895325, 924783, 930658, 904014, 943377, 337025, 945737, 470872,
943848, 493628, 485095, 480507, 471873, 947867, 332371, 898329, 340534, 924583, 476051, 925926, 928699, 488130, 343060, 933830, 475162, 925239, 480568, 357728, 491381, 925925, 917192, 923818, 932117,
485131, 486893, 920137, 917571, 483126, 496623, 325322, 932215, 923105, 346083, 931964, 908719, 933555, 342350, 480767, 932320, 493692, 950713, 930560, 940349, 945132, 495196, 931791, 891726, 337670,
472583, 476393, 473557, 927296, 340509, 475629, 935972, 937609, 314295, 473094, 321615, 352971, 889850, 478365, 329301, 913232, 891202, 320698, 475018, 921435, 484701, 482047, 343234, 471689, 894802,
484574, 945441, 939833, 930817, 494857, 356451, 325952, 942103, 474542, 333335, 940129, 493148, 915766, 924338, 480001, 485810, 947860, 891920, 925763, 358858, 920119, 924374, 906322, 930217, 922690,
348672, 476437, 340662, 323041, 492970, 316754, 320281, 471005, 915091, 488572, 933813, 475423, 342808, 472728, 479477, 926592, 497008, 489131, 358000, 909036, 948107, 952005, 933737, 348799, 351306,
907330, 480402, 329411, 930816, 929843, 491128, 919851, 915786, 952586, 926241, 477170, 893741, 496705, 931249, 923548, 355245, 491722, 936633, 471458, 943001, 896359, 493381, 495732, 351825, 479541,
330953, 951776, 929940, 952122, 918675, 895600, 892227, 340511, 339748, 471432, 339433, 947874, 339747, 471422, 892456, 918952, 479878, 358316, 899060, 486214, 948502, 939349, 933837, 488115, 322924,
326811, 481626, 494086, 333079, 931957, 314403, 912828, 486472, 324953, 922006, 929307, 487508, 489382, 946820, 472349, 942969, 479938, 470979, 479577, 905663, 891488, 348185, 478362, 923008, 947330,
936968, 948102, 476148, 935288, 924414, 934539, 943209, 489539, 480913, 897878, 475521, 949184, 940863, 926926, 926502, 474841, 950308, 891747, 943335, 319771, 927239, 923674, 903118, 947659, 342623,
902246, 472736, 920141, 935058, 890173, 488385, 492734, 926261, 932989, 471935, 923071, 937371, 475127, 480823, 489300, 896474, 950057, 495600, 333518, 948943, 484524, 334843, 924089, 480676, 888860,
322297, 928422, 924652, 895628, 925746, 474640, 952612, 318060, 486765, 471467, 905056, 906119, 480681, 894442, 919092, 334007, 324175, 926858, 323016, 891850, 934925, 889852, 918482, 938963, 944559,
940438, 319606, 484372, 337708, 899853, 951335, 907601, 496939, 484323, 488319, 470488, 315717, 480587, 474220, 324861, 934439, 938951, 907056, 950775, 474085, 915474, 471237, 333566, 353788, 939077,
916249, 470600, 486060, 479216, 899849, 952514, 356657, 951742, 476936, 496860, 939867, 942036, 472780, 950486, 935131, 311676, 935423, 488377, 947385, 345758, 319526, 891374, 918920, 941803, 930837,
947990, 482123, 489029, 920732, 474192, 933887, 926787, 327857, 495077, 475586, 941228, 472658, 934565, 341583, 350576, 933658, 926585, 935557, 342182, 493831, 950041, 920785, 939997, 921997, 487264,
482736, 924422, 904328, 491767, 945701, 478632, 343514, 485140, 352229, 323014, 488440, 481210, 898505, 930511, 932623, 343018, 493905, 935500, 315935, 900450, 314240, 332429, 473598, 923070, 485553,
905451, 890409, 941784, 951178, 494919, 473574, 900422, 931706, 496562, 933831, 910535, 490467, 951726, 915422, 490401, 474732, 922868, 891601, 920647, 915603, 475292, 311783, 479202, 471086, 320998,
899745, 926242, 480126, 359033, 907173, 323529, 935128, 496469, 473700, 475030, 494659, 951834, 937952, 494555, 939282, 943386, 473796, 476838, 494683, 480397, 484177, 485028, 940383, 892253, 495495,
481141, 472002, 931792, 490911, 311711, 331566, 930450, 338919, 942918, 317898, 949194, 925113, 935287, 490839, 923459, 938258, 932624, 944135, 345096, 935179, 343665, 931079, 948899, 942782, 931363,
487211, 905531, 472171, 933102, 479117, 933988, 945805, 354934, 938835, 493178, 899434, 933399, 921837, 935947, 907077, 476749, 947866, 314259, 495255, 933306, 889519, 935024, 345760, 936294, 335387,
497373, 947243, 496620, 488674, 897270, 480957, 480399, 334563, 480455, 898142, 930649, 491809, 945678, 926773, 948686, 921219, 893541, 951664, 923450, 943525, 474227, 937922, 927655, 944744, 485035,
938492, 934420, 926593, 319921, 913385, 894461, 484379, 887358, 474625, 938540, 906745, 942311, 492548, 891115, 932364, 334016, 489722, 494346, 486633, 949064, 917466, 894865, 942825, 932494, 920128,
483035, 935949, 480015, 472107, 485304, 914229, 483688, 905355, 931834, 938330, 939663, 901205, 489455, 894149, 919838, 936963, 889195, 495225, 491573, 484989, 927279, 929977, 333169, 899847, 900583,
952616, 899193, 316211
